Vancomycin resistance - Azospirillum brasilense Az39
KEGG pathway abq01502
Organism: Azospirillum brasilense Az39 (Prokaryotes > Bacteria > Alphaproteobacteria > Azospirillum)
Genes are placed on KEGG's reference pathway by orthology. The organism may not use every step.
Class: Human Diseases > Drug resistance: antimicrobial

Vancomycin (VCM) is a glycopeptide antibiotic agent that inhibits the synthesis of peptidolgycan in the production of bacterial cell walls. It is active in most Gram-positive bacteria and acts by binding to the D-Ala-D-Ala C-terminus of pentapeptide, thus blocking the addition of subunits to the peptidoglycan backbone. The resistance to VCM was first described among enterococci in the late 1980s in Europe. Subsequently, vancomycin-resistant enteococci (VRE) have been observed in many countries. The genes encoding resistance are carried on plasmids that can tranfer themselves from cell to cell and on tranponsons that can jump from plamids to the chromosome. Up to now, at least six resistance operon types are characterized, namely VanA, VanB, VanC, VanD, VanE and VanG. The VanA and VanB operons are detected on plasmids or in the chromosome, whereas the rest are found in the chromosome. In addition, Streptomyces, which is non-pathogenic, non-glycopeptide-producing actinomycete, also shows high-level resistance to VCM. In Streptomyces, novel genes (vanK and vanJ) are characterized with no counterparts found in the resistance clusters of pathogenic bacteria. The expression of vancomycin resistance pathway is induced by the VanS-VanR two component system, and D-Ala-D-Lac or D-Ala-D-Ser dipsipeptides are formed in place of D-Ala-D-Ala dipeptide. Thus, VCM cannot bind to pentadepsipeptide[D-Lac] or pentadepsipeptide[D-Ser]. The D-Ala-D-Lac variation shows high levels of resistance to VCM, especially in VanA type, wheras the D-Ala-D-Ser variation shows low levels of resistance. The modified pepidoglycan can interact with cross-linking enzymes (PBPs), thus cell wall is successfully formed.

Genes:
  ABAZ39_14355: D-alanyl-D-alanine dipeptidase [K08641; EC 3.4.13.22]
  ABAZ39_02780: D-alanine--D-alanine ligase [K01921; EC 6.3.2.4]
  ABAZ39_13155: hypothetical protein [K01921; EC 6.3.2.4]
  ABAZ39_06255: alanine racemase [K01775; EC 5.1.1.1]
  ABAZ39_23355: hypothetical protein [K01775; EC 5.1.1.1]
  ABAZ39_02820: UDP-N-acetylmuramoylalanyl-D-glutamyl-2,6-diaminopimelate--D-alanyl-D-alanine ligase [K01929; EC 6.3.2.10]
  mraY (ABAZ39_02815): phospho-N-acetylmuramoyl-pentapeptide-transferase [K01000; EC 2.7.8.13]
  ABAZ39_02800: UDP-diphospho-muramoylpentapeptide beta-N-acetylglucosaminyltransferase [K02563; EC 2.4.1.227]

Related pathways:
  Peptidoglycan biosynthesis
